# Terpenoid backbone biosynthesis - Carassius gibelio (silver crucian carp)
KEGG pathway cgib00900
Organism: Carassius gibelio (silver crucian carp) (Eukaryotes > Animals > Fishes > Cypriniformes)
Genes are placed on KEGG's reference pathway by orthology. The organism may not use every step.
Class: Metabolism > Metabolism of terpenoids and polyketides

Terpenoids, also known as isoprenoids, are a large class of natural products consisting of isoprene (C5) units. There are two biosynthetic pathways, the mevalonate pathway and the non-mevalonate pathway or the MEP/DOXP pathway, for the terpenoid building blocks: isopentenyl diphosphate (IPP) and dimethylallyl diphosphate (DMAPP). The action of prenyltransferases then generates higher-order building blocks: geranyl diphosphate (GPP), farsenyl diphosphate (FPP), and geranylgeranyl diphosphate (GGPP), which are the precursors of monoterpenoids (C10), sesquiterpenoids (C15), and diterpenoids (C20), respectively. Condensation of these building blocks gives rise to the precursors of sterols (C30) and carotenoids (C40). The MEP/DOXP pathway is absent in higher animals and fungi, but in green plants the MEP/DOXP and mevalonate pathways co-exist in separate cellular compartments. The MEP/DOXP pathway, operating in the plastids, is responsible for the formation of essential oil monoterpenes and linalyl acetate, some sesquiterpenes, diterpenes, and carotenoids and phytol. The mevalonate pathway, operating in the cytosol, gives rise to triterpenes, sterols, and most sesquiterpenes.

C5 isoprenoid biosynthesis, mevalonate pathway (module M00095, complete in this genome)
1) Acetyl-CoA <=> Acetoacetyl-CoA. 2 Acetyl-CoA <=> CoA + Acetoacetyl-CoA (R00238, EC 2.3.1.9). Catalysed by acetyl-CoA C-acetyltransferase: acat2 (127983677), 127966334, 127938298, 128020971.
2) Acetoacetyl-CoA + Acetyl-CoA => (S)-3-Hydroxy-3-methylglutaryl-CoA. (S)-3-Hydroxy-3-methylglutaryl-CoA + CoA <=> Acetyl-CoA + H2O + Acetoacetyl-CoA (R01978, EC 2.3.3.10). Catalysed by hydroxymethylglutaryl-CoA synthase: hmgcs1 (127966717), 128021437.
3) (S)-3-Hydroxy-3-methylglutaryl-CoA => (R)-Mevalonate. (R)-Mevalonate + CoA + 2 NADP+ <=> (S)-3-Hydroxy-3-methylglutaryl-CoA + 2 NADPH + 2 H+ (R02082, EC 1.1.1.34). Catalysed by hydroxymethylglutaryl-CoA reductase (NADPH): hmgcra (127958121), hmgcrb (127985512), 127998847.
4) (R)-Mevalonate => (R)-5-Phosphomevalonate. ATP + (R)-Mevalonate <=> ADP + (R)-5-Phosphomevalonate (R02245, EC 2.7.1.36). Catalysed by mevalonate kinase: 128013219.
5) (R)-5-Phosphomevalonate => (R)-5-Diphosphomevalonate. ATP + (R)-5-Phosphomevalonate <=> ADP + (R)-5-Diphosphomevalonate (R03245, EC 2.7.4.2). Catalysed by phosphomevalonate kinase: 127974552.
6) (R)-5-Diphosphomevalonate => Isopentenyl diphosphate. ATP + (R)-5-Diphosphomevalonate <=> ADP + Orthophosphate + Isopentenyl diphosphate + CO2 (R01121, EC 4.1.1.33). Catalysed by diphosphomevalonate decarboxylase: mvda (128025807).
7) Isopentenyl diphosphate <=> Dimethylallyl diphosphate (R01123, EC 5.3.3.2). Catalysed by isopentenyl-diphosphate Delta-isomerase: 127946600, idi1 (128013059).

C10-C20 isoprenoid biosynthesis, non-plant eukaryotes (module M00367, complete in this genome)
1) Dimethylallyl diphosphate + Isopentenyl diphosphate => Geranyl diphosphate. Dimethylallyl diphosphate + Isopentenyl diphosphate <=> Diphosphate + Geranyl diphosphate (R01658, EC 2.5.1.1). Catalysed by farnesyl diphosphate synthase: fdps (127975045), 128030794; geranylgeranyl diphosphate synthase, type III: ggps1 (127970407), 128025864.
2) Geranyl diphosphate + Isopentenyl diphosphate => trans,trans-Farnesyl diphosphate. Geranyl diphosphate + Isopentenyl diphosphate <=> Diphosphate + trans,trans-Farnesyl diphosphate (R02003, EC 2.5.1.10). Catalysed by farnesyl diphosphate synthase: fdps, 128030794; geranylgeranyl diphosphate synthase, type III: ggps1, 128025864.
3) trans,trans-Farnesyl diphosphate + Isopentenyl diphosphate => Geranylgeranyl diphosphate. trans,trans-Farnesyl diphosphate + Isopentenyl diphosphate <=> Diphosphate + Geranylgeranyl diphosphate (R02061, EC 2.5.1.29). Catalysed by geranylgeranyl diphosphate synthase, type III: ggps1, 128025864.

Further reactions
  trans,trans-Farnesyl diphosphate => ditrans,polycis-Polyprenyl diphosphate. trans,trans-Farnesyl diphosphate + n Isopentenyl diphosphate <=> ditrans,polycis-Polyprenyl diphosphate + n Diphosphate (R05556, EC 2.5.1.87). Catalysed by ditrans,polycis-polyprenyl diphosphate synthase: 127974340, 128030025; dehydrodolichyl diphosphate syntase complex subunit NUS1: 127938741, nus1 (127984527).
  trans,trans-Farnesyl diphosphate => all-trans-Decaprenyl diphosphate. trans,trans-Farnesyl diphosphate + 7 Isopentenyl diphosphate <=> all-trans-Decaprenyl diphosphate + 7 Diphosphate (R09249, EC 2.5.1.91). Catalysed by decaprenyl-diphosphate synthase subunit 1: pdss1 (127946437); decaprenyl-diphosphate synthase subunit 2: pdss2 (127970256).
  trans,trans-Farnesyl diphosphate => S-Farnesyl protein. trans,trans-Farnesyl diphosphate + Protein-cysteine <=> S-Farnesyl protein + Diphosphate (R09844, EC 2.5.1.58). Catalysed by protein farnesyltransferase subunit beta: 127983847, 127938482; protein farnesyltransferase/geranylgeranyltransferase type-1 subunit alpha: 127971943, 128027701.
  S-Farnesyl protein => Protein C-terminal S-farnesyl-L-cysteine. S-Farnesyl protein + H2O <=> Protein C-terminal S-farnesyl-L-cysteine + Peptide (R09845, EC 3.4.24.84). Catalysed by STE24 endopeptidase: 127933501, zmpste24 (127976139); intramembrane prenyl-peptidase: 127962624, 128017279.
  Protein C-terminal S-farnesyl-L-cysteine => Protein C-terminal S-farnesyl-L-cysteine methyl ester. S-Adenosyl-L-methionine + Protein C-terminal S-farnesyl-L-cysteine <=> S-Adenosyl-L-homocysteine + Protein C-terminal S-farnesyl-L-cysteine methyl ester (R04496, EC 2.1.1.100). Catalysed by protein-S-isoprenylcysteine O-methyltransferase: 127944549, 128012028.
  Farnesylcysteine => 2-trans,6-trans-Farnesal. Farnesylcysteine + Oxygen + H2O <=> 2-trans,6-trans-Farnesal + L-Cysteine + Hydrogen peroxide (R09562, EC 1.8.3.5, 1.8.3.6). Catalysed by prenylcysteine oxidase / farnesylcysteine lyase: 127966378, 128021363.

Compounds on the reference map, across all species
Pyruvate; Acetyl-CoA; D-Glyceraldehyde 3-phosphate; Isopentenyl diphosphate; Dimethylallyl diphosphate; Acetoacetyl-CoA; Geranyl diphosphate; Geranylgeranyl diphosphate; (S)-3-Hydroxy-3-methylglutaryl-CoA; (R)-Mevalonate; trans,trans-Farnesyl diphosphate; (R)-5-Phosphomevalonate; (2E,6E)-Farnesol; (R)-5-Diphosphomevalonate; all-trans-Hexaprenyl diphosphate; cis-1,4-Polyisoprene; 2-trans,6-trans-Farnesal; all-trans-Nonaprenyl diphosphate; all-trans-Octaprenyl diphosphate; all-trans-Heptaprenyl diphosphate; Protein C-terminal S-farnesyl-L-cysteine; di-trans,poly-cis-Undecaprenyl diphosphate; Protein C-terminal S-farnesyl-L-cysteine methyl ester; Phytyl diphosphate; ditrans,polycis-Polyprenyl diphosphate; Polyprenol; 2-C-Methyl-D-erythritol 4-phosphate; 4-(Cytidine 5'-diphospho)-2-C-methyl-D-erythritol; 2-Phospho-4-(cytidine 5'-diphospho)-2-C-methyl-D-erythritol; 1-Deoxy-D-xylulose 5-phosphate; 2-C-Methyl-D-erythritol 2,4-cyclodiphosphate; 1-Hydroxy-2-methyl-2-butenyl 4-diphosphate; Isoprene; 2-cis,6-trans-Farnesyl diphosphate; all-trans-Decaprenyl diphosphate; trans,octacis-Decaprenyl diphosphate; Farnesylcysteine; 2-cis,6-cis-Farnesyl diphosphate; tritrans,heptacis-Undecaprenyl diphosphate; trans,polycis-Polyprenyl diphosphate; S-Farnesyl protein; trans,trans-Farnesyl phosphate; Isopentenyl phosphate; (R)-Mevalonate 3-phosphate; (R)-Mevalonate 3,5-bisphosphate; trans-Anhydromevalonate 5-phosphate

Modules complete in this genome
  C10-C20 isoprenoid biosynthesis, non-plant eukaryotes (M00367)
  C5 isoprenoid biosynthesis, mevalonate pathway (M00095)

Related pathways
  Glycolysis / Gluconeogenesis; Steroid biosynthesis; Ubiquinone and other terpenoid-quinone biosynthesis; Cysteine and methionine metabolism; N-Glycan biosynthesis
